IMP biosynthesis via salvage pathway in Sediminitomix flava

Class: Purine metabolism. Proteins placed by automatic annotation (unreviewed entries).

Sub-pathway: IMP from hypoxanthine
Step 1 of 1: hypoxanthine phosphoribosyltransferase (EC 2.4.2.8). Genes: BC781_102135 (A0A315ZAL8)
  GMP + diphosphate = guanine + 5-phospho-alpha-D-ribose 1-diphosphate [RHEA:25424]
  IMP + diphosphate = hypoxanthine + 5-phospho-alpha-D-ribose 1-diphosphate [RHEA:17973]
